Organism: Algibacter marinivivus. Proteins placed by automatic annotation (unreviewed entries).

Sub-pathway: L-glutamate from L-proline
Step 2 of 2: L-glutamate gamma-semialdehyde dehydrogenase (EC 1.2.1.88). Genes: pruA (DIS18_13420, A0A2U2X1L5)
  L-glutamate 5-semialdehyde + NAD(+) + H2O = L-glutamate + NADH + 2 H(+) [RHEA:30235]

Pathway: L-proline degradation into L-glutamate (amino-acid degradation) in Algibacter marinivivus.
